Organism: Microbacterium bovistercoris. Proteins placed by automatic annotation (unreviewed entries).

Sub-pathway: D-xylulose 5-phosphate from L-arabinose (bacterial route)
Step 1 of 3: L-arabinose isomerase (EC 5.3.1.4). Genes: araA (DY023_04630, A0A371NVZ7)
  beta-L-arabinopyranose = L-ribulose [RHEA:14821]

Pathway: L-arabinose degradation via L-ribulose (carbohydrate degradation) in Microbacterium bovistercoris.
